A KEGG organism pathway
Organism: Corynebacterium confusum (Prokaryotes > Bacteria > Actinomycetota > Corynebacterium)
The steps and any description are KEGG's general ones. This genome's genes are matched to them by orthology.

## Reactions
  L-Leucine <=> 4-Methyl-2-oxopentanoate. L-Leucine + 2-Oxoglutarate <=> 4-Methyl-2-oxopentanoate + L-Glutamate (R01090, EC 2.6.1.42). Catalysed by branched-chain amino acid aminotransferase: ilvE1 (CCONF_08030).
  Enzyme N6-(dihydrolipoyl)lysine => Enzyme N6-(lipoyl)lysine. Enzyme N6-(dihydrolipoyl)lysine + NAD+ <=> Enzyme N6-(lipoyl)lysine + NADH + H+ (R07618, EC 1.8.1.4). Catalysed by dihydrolipoyl dehydrogenase: lpd (CCONF_01245).
  Propanoyl-CoA => (S)-Methylmalonyl-CoA. ATP + Propanoyl-CoA + HCO3- <=> ADP + Orthophosphate + (S)-Methylmalonyl-CoA (R01859, EC 6.4.1.3). Catalysed by acetyl-CoA/propionyl-CoA/long-chain acyl-CoA carboxylase, biotin carboxylase, biotin carboxyl carrier protein: accA1 (CCONF_02740), accC (CCONF_02870); propionyl-CoA/long-chain acyl-CoA carboxylase carboxyl transferase subunit: accD1 (CCONF_02770), accD2 (CCONF_02775); acyl-CoA carboxylase epsilon subunit: CCONF_02765.
  (S)-3-Hydroxyisobutyrate <=> (S)-Methylmalonate semialdehyde. (S)-3-Hydroxyisobutyrate + NAD+ <=> (S)-Methylmalonate semialdehyde + NADH + H+ (R05066, EC 1.1.1.31). Catalysed by 3-hydroxyisobutyrate dehydrogenase: mmsB (CCONF_01555).
  L-Valine <=> 3-Methyl-2-oxobutanoic acid. L-Valine + 2-Oxoglutarate <=> 3-Methyl-2-oxobutanoic acid + L-Glutamate (R01214, EC 2.6.1.42). Catalysed by branched-chain amino acid aminotransferase: ilvE1.
  L-Isoleucine <=> (S)-3-Methyl-2-oxopentanoic acid. L-Isoleucine + 2-Oxoglutarate <=> (S)-3-Methyl-2-oxopentanoic acid + L-Glutamate (R02199, EC 2.6.1.42). Catalysed by branched-chain amino acid aminotransferase: ilvE1.

Name of this pathway: Valine, leucine and isoleucine degradation - Corynebacterium confusum
KEGG pathway ccou00280
Class: Metabolism > Amino acid metabolism
